melibiose degradation in Candidatus Gallimonas intestinavium
Subsystem of SRR22360817_bin.21 (ParkinsonLab/Chicken_microbiome), a genome-scale metabolic model of Candidatus Gallimonas intestinavium. It holds 30 reactions and 1 gene.

reaction | equation | compartment | EC | gene rule | PMID
rxn00819_c0: Galactosylglycerol galactohydrolase | H2O + Galactosylglycerol → Glycerol + Galactose | cytosol | 3.2.1.22 | k141_62504_7487_9457 | -
rxn00890_c0: 3-O-alpha-D-Galactosyl-1D-myo-inositol galactohydrolase | H2O + Galactinol → Galactose + L-Inositol | cytosol | 3.2.1.22 | k141_62504_7487_9457 | -
rxn00977_c0: Epimelibiose galactohydrolase | H2O + Epimelibiose → Galactose + D-Mannose | cytosol | 3.2.1.22 | k141_62504_7487_9457 | -
rxn02093_c0: Melibiitol galactohydrolase | H2O + Melibiitol → Galactose + Sorbitol | cytosol | 3.2.1.22 | k141_62504_7487_9457 | -
rxn02596_c0: a-galactosidase (stachyose) | H2O + Stachyose → Galactose + Melitose | cytosol | 3.2.1.22 | k141_62504_7487_9457 | -
rxn00818_c0: Raffinose galactohydrolase | H2O + Melitose → Sucrose + Galactose | cytosol | 3.2.1.22 | k141_62504_7487_9457 | -
rxn15140_c0: Raffinose galactohydrolase | H2O + Melitose → Sucrose + beta D-Galactose | cytosol | 3.2.1.22 | k141_62504_7487_9457 | -
rxn15141_c0: Raffinose galactohydrolase | H2O + Melitose → Sucrose + alpha-D-Galactose | cytosol | 3.2.1.22 | k141_62504_7487_9457 | -
rxn02822_c0: alpha-galactosidase, putative / melibiase, putative / alpha-D-galactoside galactohydrolase, putative | H2O + Digalactosylceramide ⇌ Galactose + Cerebroside | cytosol | 3.2.1.22 | k141_62504_7487_9457 | -
rxn06701_c0: alpha-galactosidase, putative / melibiase, putative / alpha-D-galactoside galactohydrolase, putative | H2O + DGDG ⇌ Galactose + MGDG | cytosol | 3.2.1.22 | k141_62504_7487_9457 | -
rxn03838_c0: rxn03838 | H2O + Manninotriose → Melibiose + Galactose | cytosol | 3.2.1.22 | k141_62504_7487_9457 | -
rxn00817_c0: melibiose galactohydrolase | H2O + Melibiose → D-Glucose + Galactose | cytosol | 3.2.1.22 | k141_62504_7487_9457 | -
rxn15138_c0: alpha-D-galactosidase | H2O + Melibiose → beta-D-Glucose + alpha-D-Galactose | cytosol | 3.2.1.22 | k141_62504_7487_9457 | -
rxn15139_c0: melibiose galactohydrolase | H2O + Melibiose → ALPHA-D-GLUCOSE + alpha-D-Galactose | cytosol | 3.2.1.22 | k141_62504_7487_9457 | -
rxn11587_c0: Digalactosylceramide galactohydrolase | H2O + Digalactosylceramide → Galactose + Cerebroside | cytosol | 3.2.1.22 | k141_62504_7487_9457 | -
rxn11609_c0: Digalactosyl-diacylglycerol galactohydrolase | H2O + DGDG → Galactose + MGDG | cytosol | 3.2.1.22 | k141_62504_7487_9457 | -
rxn15142_c0: Galactosylglycerol galactohydrolase | H2O + Galactosylglycerol → Glycerol + beta D-Galactose | cytosol | 3.2.1.22 | k141_62504_7487_9457 | -
rxn15143_c0: Galactosylglycerol galactohydrolase | H2O + Galactosylglycerol → Glycerol + alpha-D-Galactose | cytosol | 3.2.1.22 | k141_62504_7487_9457 | -
rxn15152_c0: 1-alpha-D-Galactosyl-myo-inositol galactohydrolase | H2O + Galactinol → L-Inositol + beta D-Galactose | cytosol | 3.2.1.22 | k141_62504_7487_9457 | -
rxn15153_c0: 1-alpha-D-Galactosyl-myo-inositol galactohydrolase | H2O + Galactinol → L-Inositol + alpha-D-Galactose | cytosol | 3.2.1.22 | k141_62504_7487_9457 | -
rxn15179_c0: Epimelibiose galactohydrolase | H2O + Epimelibiose → alpha-D-Galactose + ALPHA-D-MANNOSE | cytosol | 3.2.1.22 | k141_62504_7487_9457 | -
rxn15379_c0: Melibiitol galactohydrolase | H2O + Melibiitol → Sorbitol + beta D-Galactose | cytosol | 3.2.1.22 | k141_62504_7487_9457 | -
rxn15380_c0: Melibiitol galactohydrolase | H2O + Melibiitol → Sorbitol + alpha-D-Galactose | cytosol | 3.2.1.22 | k141_62504_7487_9457 | -
rxn15417_c0: R03634 | H2O + Stachyose → Melitose + beta D-Galactose | cytosol | 3.2.1.22 | k141_62504_7487_9457 | -
rxn15418_c0: R03634 | H2O + Stachyose → Melitose + alpha-D-Galactose | cytosol | 3.2.1.22 | k141_62504_7487_9457 | -
rxn15444_c0: Digalactosylceramide galactohydrolase | H2O + Digalactosylceramide → Cerebroside + beta D-Galactose | cytosol | 3.2.1.22 | k141_62504_7487_9457 | -
rxn15445_c0: Digalactosylceramide galactohydrolase | H2O + Digalactosylceramide → Cerebroside + alpha-D-Galactose | cytosol | 3.2.1.22 | k141_62504_7487_9457 | -
rxn15468_c0: Digalactosyl-diacylglycerol galactohydrolase | H2O + 2,3-Di-O-acyl-1-O-(6-O-alpha-D-galactosyl-beta-D-galactosyl)-D- glycerol → MGDG + beta D-Galactose | cytosol | 3.2.1.22 | k141_62504_7487_9457 | -
rxn15469_c0: Digalactosyl-diacylglycerol galactohydrolase | H2O + 2,3-Di-O-acyl-1-O-(6-O-alpha-D-galactosyl-beta-D-galactosyl)-D- glycerol → MGDG + alpha-D-Galactose | cytosol | 3.2.1.22 | k141_62504_7487_9457 | -
rxn15541_c0: R05549 | H2O + Manninotriose → Melibiose + alpha-D-Galactose | cytosol | 3.2.1.22 | k141_62504_7487_9457 | -